FMN biosynthesis in Methanobrevibacter arboriphilus JCM 13429 = DSM 1125

Class: Cofactor biosynthesis. Proteins placed by automatic annotation (unreviewed entries).

Sub-pathway: FMN from riboflavin (CTP route)
Step 1 of 1: CTP-dependent riboflavin kinase (EC 2.7.1.161). Genes: ribK (MBBAR_12c00070, A0A1V6N1T6)
  riboflavin + CTP = CDP + FMN + H(+) [RHEA:25021]
